Organism: Asparagus officinalis
Source: MapMan bin assignment (PLAZA 5.0)

Genes assigned to this bin (5):
evm.TU.AsparagusV1_06.1903.V1.1 evm.TU.AsparagusV1_07.3857.V1.1 evm.TU.AsparagusV1_03.1123.V1.1 evm.TU.AsparagusV1_07.3450.V1.1 evm.TU.AsparagusV1_06.1.V1.1

MapMan bin: Cell wall organisation > cell wall proteins > hydroxyproline-rich glycoprotein activities > arabinogalactan-protein activities > arabinogalactan protein glycosylation > hydroxyproline O-galactosyltransferase (GALT)
Identifier: 21.4.1.1.5.1
Parent bin: Cell wall organisation > cell wall proteins > hydroxyproline-rich glycoprotein activities > arabinogalactan-protein activities > arabinogalactan protein glycosylation
